Clusters of the STRING functional association network
Organism: Ixodes scapularis
Each line gives the genes, then the name.

B7P0Q3_IXOSC, B7P2C6_IXOSC, B7P3N8_IXOSC, B7P3P0_IXOSC, B7P3P1_IXOSC, B7P4Y3_IXOSC, B7P6Q1_IXOSC, B7P705_IXOSC, B7P7I7_IXOSC, B7P815_IXOSC, B7PAH1_IXOSC, B7PAX2_IXOSC, B7PB91_IXOSC, B7PCP9_IXOSC, B7PD33_IXOSC, B7PEB4_IXOSC, B7PF28_IXOSC, B7PGS4_IXOSC, B7PI27_IXOSC, B7PJ08_IXOSC, B7PJC8_IXOSC, B7PKZ0_IXOSC, CYTL2_IXOSC, CYTLG_IXOSC, B7PKZ3_IXOSC, B7PLI1_IXOSC, B7PLS3_IXOSC, B7PNX1_IXOSC, B7PT25_IXOSC, B7PXC7_IXOSC, B7PXD2_IXOSC, B7PZK7_IXOSC, B7Q0E0_IXOSC, B7Q4Q4_IXOSC, B7Q5V6_IXOSC, B7Q6Z1_IXOSC, B7Q806_IXOSC, B7Q8F1_IXOSC, B7Q8F2_IXOSC, B7QBB2_IXOSC, B7QCU7_IXOSC, B7QD72_IXOSC, B7QF14_IXOSC, B7QH74_IXOSC, B7QIR7_IXOSC, B7QJ51_IXOSC, B7QJ80_IXOSC, B7QL13_IXOSC, B7QLA1_IXOSC, B7QME5_IXOSC, B7QNL3_IXOSC, Q4PM24_IXOSC -> Mixed, incl. Peptidase C1A, papain C-terminal, and Proteinase inhibitor I25, cystatin, conserved site
B7P0Q3_IXOSC, B7P2C6_IXOSC, B7P3N8_IXOSC, B7P3P0_IXOSC, B7P3P1_IXOSC, B7P4Y3_IXOSC, B7P6Q1_IXOSC, B7P705_IXOSC, B7P7I7_IXOSC, B7P815_IXOSC, B7PAH1_IXOSC, B7PAX2_IXOSC, B7PB91_IXOSC, B7PCP9_IXOSC, B7PEB4_IXOSC, B7PF28_IXOSC, B7PGS4_IXOSC, B7PI27_IXOSC, B7PJ08_IXOSC, B7PKZ0_IXOSC, CYTL2_IXOSC, CYTLG_IXOSC, B7PKZ3_IXOSC, B7PLI1_IXOSC, B7PNX1_IXOSC, B7PT25_IXOSC, B7PXD2_IXOSC, B7PZK7_IXOSC, B7Q0E0_IXOSC, B7Q4Q4_IXOSC, B7Q5V6_IXOSC, B7Q6Z1_IXOSC, B7Q806_IXOSC, B7Q8F1_IXOSC, B7Q8F2_IXOSC, B7QBB2_IXOSC, B7QCU7_IXOSC, B7QD72_IXOSC, B7QF14_IXOSC, B7QH74_IXOSC, B7QIR7_IXOSC, B7QJ80_IXOSC, B7QL13_IXOSC, B7QLA1_IXOSC, B7QME5_IXOSC, B7QNL3_IXOSC, Q4PM24_IXOSC -> Mixed, incl. Peptidase C1A, papain C-terminal, and Proteinase inhibitor I25, cystatin, conserved site
B7P2C6_IXOSC, B7P3N8_IXOSC, B7P3P0_IXOSC, B7P3P1_IXOSC, B7P4Y3_IXOSC, B7P6Q1_IXOSC, B7P705_IXOSC, B7P7I7_IXOSC, B7P815_IXOSC, B7PAX2_IXOSC, B7PB91_IXOSC, B7PCP9_IXOSC, B7PEB4_IXOSC, B7PF28_IXOSC, B7PGS4_IXOSC, B7PI27_IXOSC, B7PJ08_IXOSC, B7PKZ0_IXOSC, CYTL2_IXOSC, CYTLG_IXOSC, B7PKZ3_IXOSC, B7PLI1_IXOSC, B7PNX1_IXOSC, B7PZK7_IXOSC, B7Q0E0_IXOSC, B7Q4Q4_IXOSC, B7Q6Z1_IXOSC, B7Q806_IXOSC, B7Q8F1_IXOSC, B7Q8F2_IXOSC, B7QBB2_IXOSC, B7QCU7_IXOSC, B7QD72_IXOSC, B7QF14_IXOSC, B7QH74_IXOSC, B7QIR7_IXOSC, B7QJ80_IXOSC, B7QL13_IXOSC, B7QLA1_IXOSC, B7QME5_IXOSC, B7QNL3_IXOSC, Q4PM24_IXOSC -> Mixed, incl. Peptidase C1A, papain C-terminal, and Proteinase inhibitor I25, cystatin, conserved site
B7P2C6_IXOSC, B7P3N8_IXOSC, B7P3P0_IXOSC, B7P3P1_IXOSC, B7P7I7_IXOSC, B7PAX2_IXOSC, B7PB91_IXOSC, B7PEB4_IXOSC, B7PF28_IXOSC, B7PGS4_IXOSC, B7PJ08_IXOSC, CYTL2_IXOSC, CYTLG_IXOSC, B7PKZ3_IXOSC, B7PNX1_IXOSC, B7PZK7_IXOSC, B7Q6Z1_IXOSC, B7Q8F1_IXOSC, B7Q8F2_IXOSC, B7QBB2_IXOSC, B7QCU7_IXOSC, B7QME5_IXOSC, B7QNL3_IXOSC -> Peptidase C1A, papain C-terminal, and Aspartyl protease
B7P2C6_IXOSC, B7P3P0_IXOSC, B7P3P1_IXOSC, B7P7I7_IXOSC, B7PAX2_IXOSC, B7PEB4_IXOSC, B7PJ08_IXOSC, CYTLG_IXOSC, B7PNX1_IXOSC, B7PZK7_IXOSC, B7Q6Z1_IXOSC, B7Q8F1_IXOSC, B7QBB2_IXOSC, B7QME5_IXOSC, B7QNL3_IXOSC -> Peptidase C1A, and Aspartyl protease
B7P7I7_IXOSC, B7PAX2_IXOSC, B7PEB4_IXOSC, B7PJ08_IXOSC, B7PNX1_IXOSC, B7PZK7_IXOSC, B7Q8F1_IXOSC, B7QBB2_IXOSC, B7QME5_IXOSC, B7QNL3_IXOSC -> Peptidase C1A, and Aspartyl protease
B7P7I7_IXOSC, B7PAX2_IXOSC, B7PJ08_IXOSC, B7QBB2_IXOSC, B7QNL3_IXOSC -> Aspartyl protease, and Papain family cysteine protease
B7P1Z8_IXOSC, B7P2V5_IXOSC, B7P3D7_IXOSC, B7P4X5_IXOSC, B7P8Q5_IXOSC, B7P8T7_IXOSC, B7PAR6_IXOSC, B7PEN4_IXOSC, B7PEU9_IXOSC, B7PEV0_IXOSC, B7PEW3_IXOSC, B7PF93_IXOSC, B7PJF9_IXOSC, B7PJQ8_IXOSC, B7PNZ3_IXOSC, B7PPJ5_IXOSC, B7PPP4_IXOSC, B7PRB1_IXOSC, B7PUY9_IXOSC, B7PUZ0_IXOSC, B7PXN5_IXOSC, B7PXP3_IXOSC, B7PXP4_IXOSC, B7PXR3_IXOSC, B7PXR4_IXOSC, B7PXR5_IXOSC, B7PYG7_IXOSC, B7Q150_IXOSC, B7Q2M8_IXOSC, B7Q3H0_IXOSC, B7Q7S0_IXOSC, B7QDQ3_IXOSC, B7QEE0_IXOSC, B7QHB3_IXOSC, B7QHB4_IXOSC, B7QL71_IXOSC, B7QNN8_IXOSC -> Heat shock protein 70 family, and DnaJ domain, conserved site
B7P1Z8_IXOSC, B7P3D7_IXOSC, B7P4X5_IXOSC, B7P8Q5_IXOSC, B7P8T7_IXOSC, B7PAR6_IXOSC, B7PEN4_IXOSC, B7PEU9_IXOSC, B7PEV0_IXOSC, B7PF93_IXOSC, B7PJF9_IXOSC, B7PNZ3_IXOSC, B7PPJ5_IXOSC, B7PUY9_IXOSC, B7PUZ0_IXOSC, B7PXN5_IXOSC, B7PXP3_IXOSC, B7PXP4_IXOSC, B7PXR3_IXOSC, B7PXR4_IXOSC, B7PXR5_IXOSC, B7PYG7_IXOSC, B7Q150_IXOSC, B7Q2M8_IXOSC, B7Q3H0_IXOSC, B7Q7S0_IXOSC, B7QDQ3_IXOSC, B7QEE0_IXOSC, B7QHB3_IXOSC, B7QHB4_IXOSC, B7QL71_IXOSC, B7QNN8_IXOSC -> Heat shock protein 70 family, and Chaperone binding
B7P1Z8_IXOSC, B7P3D7_IXOSC, B7P4X5_IXOSC, B7P8Q5_IXOSC, B7P8T7_IXOSC, B7PAR6_IXOSC, B7PEN4_IXOSC, B7PEU9_IXOSC, B7PEV0_IXOSC, B7PF93_IXOSC, B7PJF9_IXOSC, B7PNZ3_IXOSC, B7PPJ5_IXOSC, B7PUY9_IXOSC, B7PXN5_IXOSC, B7PXP3_IXOSC, B7PXP4_IXOSC, B7PXR3_IXOSC, B7PXR4_IXOSC, B7PXR5_IXOSC, B7PYG7_IXOSC, B7Q150_IXOSC, B7Q2M8_IXOSC, B7QDQ3_IXOSC, B7QEE0_IXOSC, B7QHB3_IXOSC, B7QNN8_IXOSC -> Heat shock protein 70, conserved site, and Chaperone binding
B7P4Y3_IXOSC, B7P6Q1_IXOSC, B7P705_IXOSC, B7P815_IXOSC, B7PCP9_IXOSC, B7PI27_IXOSC, B7PLI1_IXOSC, B7Q0E0_IXOSC, B7Q4Q4_IXOSC, B7QF14_IXOSC, B7QH74_IXOSC, B7QIR7_IXOSC, B7QJ80_IXOSC, B7QLA1_IXOSC, Q4PM24_IXOSC -> Mixed, incl. Granulin, and ZC3H15/TMA46 family, C-terminal
B7P6Q1_IXOSC, B7P705_IXOSC, B7P815_IXOSC, B7PCP9_IXOSC, B7PI27_IXOSC, B7Q0E0_IXOSC, B7Q4Q4_IXOSC, B7QIR7_IXOSC, B7QLA1_IXOSC, Q4PM24_IXOSC -> Mixed, incl. Granulin, and ADP/ATP carrier protein, eukaryotic type
B7P6Q1_IXOSC, B7PCP9_IXOSC, B7PI27_IXOSC, B7Q0E0_IXOSC, B7Q4Q4_IXOSC -> Mixed, incl. ADP/ATP carrier protein, eukaryotic type, and Granulin
B7P4Y3_IXOSC, B7PLI1_IXOSC, B7QF14_IXOSC, B7QH74_IXOSC, B7QJ80_IXOSC -> ZC3H15/TMA46 family, C-terminal, and GTP binding protein, second domain
B7P0Q3_IXOSC, B7PAH1_IXOSC, B7PT25_IXOSC, B7PXD2_IXOSC, B7Q5V6_IXOSC -> Deoxyribonuclease II activity, and LETM1-like, ribosome-binding domain
B7P1Z8_IXOSC, B7P8Q5_IXOSC, B7P8T7_IXOSC, B7PEU9_IXOSC, B7PEV0_IXOSC, B7PPJ5_IXOSC, B7PXN5_IXOSC, B7PXP3_IXOSC, B7PXP4_IXOSC, B7PXR3_IXOSC, B7PXR4_IXOSC, B7PXR5_IXOSC, B7PYG7_IXOSC, B7Q2M8_IXOSC, B7QDQ3_IXOSC -> Mixed, incl. PAM complex, Tim23 associated import motor, and HSP40/DnaJ peptide-binding
B7P1G7_IXOSC, B7P1G8_IXOSC, B7P2R8_IXOSC, B7P2Z9_IXOSC, B7P4B2_IXOSC, B7P5V9_IXOSC, B7P9C8_IXOSC, B7P9J9_IXOSC, B7P9V6_IXOSC, B7PAU7_IXOSC, B7PDE2_IXOSC, B7PGP4_IXOSC, B7PH24_IXOSC, B7PKZ6_IXOSC, B7PLW5_IXOSC, B7PN89_IXOSC, B7PNJ5_IXOSC, B7PNQ2_IXOSC, B7PNY9_IXOSC, B7PRI2_IXOSC, B7PST4_IXOSC, B7PVJ0_IXOSC, B7PVT7_IXOSC, B7PX81_IXOSC, B7PXL6_IXOSC, B7Q0E8_IXOSC, B7Q2U8_IXOSC, B7Q5W5_IXOSC, B7Q5W6_IXOSC, B7Q683_IXOSC, B7Q685_IXOSC, B7Q6L5_IXOSC, B7Q8M7_IXOSC, B7QCV3_IXOSC, B7QDU0_IXOSC, B7QDY5_IXOSC, B7QGS1_IXOSC, B7QJF1_IXOSC, B7QL30_IXOSC, B7QL31_IXOSC, B7QL32_IXOSC, B7QL33_IXOSC, B7QL35_IXOSC, B7QL36_IXOSC, B7QL37_IXOSC, B7QLU5_IXOSC, B7QM31_IXOSC, B7QMB3_IXOSC, B7QNY0_IXOSC, B7QNY6_IXOSC, B7QP26_IXOSC -> SERine  Proteinase INhibitors, and Angiotensin-converting enzyme
B7P8T7_IXOSC, B7PEU9_IXOSC, B7PEV0_IXOSC, B7PPJ5_IXOSC, B7PXN5_IXOSC, B7PXR3_IXOSC, B7PXR4_IXOSC, B7PXR5_IXOSC -> Mixed, incl. Chaperonin Cpn60/GroEL, and GroES chaperonin family
B7P1G7_IXOSC, B7P1G8_IXOSC, B7P2R8_IXOSC, B7P2Z9_IXOSC, B7P4B2_IXOSC, B7P5V9_IXOSC, B7P9C8_IXOSC, B7P9J9_IXOSC, B7P9V6_IXOSC, B7PAU7_IXOSC, B7PGP4_IXOSC, B7PH24_IXOSC, B7PKZ6_IXOSC, B7PLW5_IXOSC, B7PN89_IXOSC, B7PNJ5_IXOSC, B7PNY9_IXOSC, B7PRI2_IXOSC, B7PST4_IXOSC, B7PVJ0_IXOSC, B7PVT7_IXOSC, B7PXL6_IXOSC, B7Q0E8_IXOSC, B7Q2U8_IXOSC, B7Q5W5_IXOSC, B7Q5W6_IXOSC, B7Q683_IXOSC, B7Q685_IXOSC, B7Q6L5_IXOSC, B7Q8M7_IXOSC, B7QCV3_IXOSC, B7QDU0_IXOSC, B7QGS1_IXOSC, B7QJF1_IXOSC, B7QL30_IXOSC, B7QL31_IXOSC, B7QL32_IXOSC, B7QL35_IXOSC, B7QL36_IXOSC, B7QL37_IXOSC, B7QLU5_IXOSC, B7QM31_IXOSC, B7QMB3_IXOSC, B7QNY0_IXOSC, B7QNY6_IXOSC, B7QP26_IXOSC -> SERine  Proteinase INhibitors, and Angiotensin-converting enzyme
B7P1G7_IXOSC, B7P1G8_IXOSC, B7P2R8_IXOSC, B7P2Z9_IXOSC, B7P4B2_IXOSC, B7P5V9_IXOSC, B7P9C8_IXOSC, B7P9J9_IXOSC, B7P9V6_IXOSC, B7PAU7_IXOSC, B7PGP4_IXOSC, B7PH24_IXOSC, B7PLW5_IXOSC, B7PN89_IXOSC, B7PNJ5_IXOSC, B7PNY9_IXOSC, B7PRI2_IXOSC, B7PST4_IXOSC, B7PVJ0_IXOSC, B7PVT7_IXOSC, B7Q2U8_IXOSC, B7Q5W5_IXOSC, B7Q5W6_IXOSC, B7Q683_IXOSC, B7Q685_IXOSC, B7Q6L5_IXOSC, B7Q8M7_IXOSC, B7QCV3_IXOSC, B7QDU0_IXOSC, B7QGS1_IXOSC, B7QL30_IXOSC, B7QL32_IXOSC, B7QL35_IXOSC, B7QL36_IXOSC, B7QL37_IXOSC, B7QLU5_IXOSC, B7QM31_IXOSC, B7QNY0_IXOSC, B7QP26_IXOSC -> SERine  Proteinase INhibitors, and Angiotensin-converting enzyme
B7P1G8_IXOSC, B7P2R8_IXOSC, B7P2Z9_IXOSC, B7P4B2_IXOSC, B7PAU7_IXOSC, B7PGP4_IXOSC, B7PH24_IXOSC, B7PLW5_IXOSC, B7PN89_IXOSC, B7PRI2_IXOSC, B7PST4_IXOSC, B7PVJ0_IXOSC, B7Q2U8_IXOSC, B7Q5W5_IXOSC, B7Q5W6_IXOSC, B7Q683_IXOSC, B7Q685_IXOSC, B7Q8M7_IXOSC, B7QL30_IXOSC, B7QL32_IXOSC, B7QL35_IXOSC, B7QL36_IXOSC, B7QL37_IXOSC, B7QLU5_IXOSC, B7QM31_IXOSC, B7QNY0_IXOSC, B7QP26_IXOSC -> SERine  Proteinase INhibitors
B7P2R8_IXOSC, B7P2Z9_IXOSC, B7PLW5_IXOSC, B7PN89_IXOSC, B7PRI2_IXOSC, B7PST4_IXOSC, B7PVJ0_IXOSC, B7Q5W5_IXOSC, B7Q5W6_IXOSC, B7Q685_IXOSC, B7QL30_IXOSC, B7QL35_IXOSC, B7QL37_IXOSC, B7QP26_IXOSC -> SERine  Proteinase INhibitors
B7P2R8_IXOSC, B7P2Z9_IXOSC, B7PN89_IXOSC, B7PVJ0_IXOSC, B7QL30_IXOSC, B7QL35_IXOSC, B7QP26_IXOSC -> SERine  Proteinase INhibitors
B7P1G8_IXOSC, B7PAU7_IXOSC, B7PGP4_IXOSC, B7PH24_IXOSC, B7Q683_IXOSC, B7QL32_IXOSC, B7QL36_IXOSC, B7QLU5_IXOSC, B7QM31_IXOSC, B7QNY0_IXOSC -> SERine  Proteinase INhibitors
B7PAU7_IXOSC, B7PH24_IXOSC, B7Q683_IXOSC, B7QM31_IXOSC, B7QNY0_IXOSC -> SERine  Proteinase INhibitors
B7P1G7_IXOSC, B7P5V9_IXOSC, B7P9C8_IXOSC, B7P9J9_IXOSC, B7P9V6_IXOSC, B7PNJ5_IXOSC, B7PNY9_IXOSC, B7PVT7_IXOSC, B7Q6L5_IXOSC, B7QCV3_IXOSC, B7QDU0_IXOSC, B7QGS1_IXOSC -> Mixed, incl. Angiotensin-converting enzyme, and Insulin binding
B7P1G7_IXOSC, B7P9C8_IXOSC, B7P9V6_IXOSC, B7PNJ5_IXOSC, B7PVT7_IXOSC, B7QCV3_IXOSC, B7QDU0_IXOSC -> Angiotensin-converting enzyme, and PAN/Apple domain
B7P0Q9_IXOSC, B7P3Q6_IXOSC, B7P579_IXOSC, B7P5G6_IXOSC, B7P5Z2_IXOSC, B7P6K7_IXOSC, B7P6Q4_IXOSC, B7P742_IXOSC, B7P7X3_IXOSC, B7P7Z3_IXOSC, B7P8C7_IXOSC, B7P9A2_IXOSC, B7PDG7_IXOSC, B7PDN7_IXOSC, B7PGR1_IXOSC, B7PH73_IXOSC, B7PH74_IXOSC, B7PJR1_IXOSC, B7PP99_IXOSC, B7PQK2_IXOSC, B7PQS7_IXOSC, B7PQT2_IXOSC, B7PTG2_IXOSC, B7PVP1_IXOSC, B7PXS0_IXOSC, B7Q6B8_IXOSC, B7Q7A2_IXOSC, B7Q7A3_IXOSC, B7Q7Z4_IXOSC, B7Q8D2_IXOSC, B7Q8Z8_IXOSC, B7Q9F3_IXOSC, B7QAT5_IXOSC, B7QE93_IXOSC, B7QE94_IXOSC, B7QFX5_IXOSC, B7QGM1_IXOSC, B7QGM2_IXOSC, B7QP08_IXOSC -> Mixed, incl. Galactose-3-O-sulfotransferase, and Carotenoid oxygenase
B7P0Q9_IXOSC, B7P3Q6_IXOSC, B7P579_IXOSC, B7P5G6_IXOSC, B7P6K7_IXOSC, B7P6Q4_IXOSC, B7P742_IXOSC, B7P7X3_IXOSC, B7P7Z3_IXOSC, B7PDG7_IXOSC, B7PDN7_IXOSC, B7PH73_IXOSC, B7PH74_IXOSC, B7PJR1_IXOSC, B7PTG2_IXOSC, B7PVP1_IXOSC, B7Q6B8_IXOSC, B7Q7A2_IXOSC, B7Q7A3_IXOSC, B7Q7Z4_IXOSC, B7Q8D2_IXOSC, B7Q9F3_IXOSC, B7QAT5_IXOSC, B7QE93_IXOSC, B7QE94_IXOSC, B7QFX5_IXOSC, B7QGM1_IXOSC, B7QGM2_IXOSC, B7QP08_IXOSC -> Mixed, incl. Galactose-3-O-sulfotransferase, and Carotenoid oxygenase
B7P0Q9_IXOSC, B7P3Q6_IXOSC, B7P579_IXOSC, B7P5G6_IXOSC, B7P6Q4_IXOSC, B7P742_IXOSC, B7P7X3_IXOSC, B7PDG7_IXOSC, B7PJR1_IXOSC, B7Q6B8_IXOSC, B7Q7A2_IXOSC, B7Q7A3_IXOSC, B7Q7Z4_IXOSC, B7Q8D2_IXOSC, B7Q9F3_IXOSC, B7QFX5_IXOSC, B7QGM1_IXOSC, B7QGM2_IXOSC, B7QP08_IXOSC -> Mixed, incl. Carotenoid oxygenase, and Coiled-coil domain-containing protein 174-like
B7P3Q6_IXOSC, B7P7X3_IXOSC, B7PJR1_IXOSC, B7Q7A2_IXOSC, B7Q7A3_IXOSC, B7Q9F3_IXOSC, B7QFX5_IXOSC, B7QGM1_IXOSC, B7QGM2_IXOSC, B7QP08_IXOSC -> Carotenoid oxygenase, and RHO GTPases Activate Rhotekin and Rhophilins
B7P3Q6_IXOSC, B7Q9F3_IXOSC, B7QFX5_IXOSC, B7QGM2_IXOSC, B7QP08_IXOSC -> Mixed, incl. Carotenoid oxygenase, and UBA-like domain
B7P7X3_IXOSC, B7PJR1_IXOSC, B7Q7A2_IXOSC, B7Q7A3_IXOSC, B7QGM1_IXOSC -> Carotenoid oxygenase, and Anillin homology domain
B7P0Q9_IXOSC, B7P579_IXOSC, B7P6Q4_IXOSC, B7Q6B8_IXOSC, B7Q7Z4_IXOSC -> Coiled-coil domain-containing protein 174-like, and N-terminal domain of CBF1 interacting co-repressor CIR
B7P6K7_IXOSC, B7P7Z3_IXOSC, B7PDN7_IXOSC, B7PH73_IXOSC, B7PH74_IXOSC, B7PTG2_IXOSC, B7PVP1_IXOSC, B7QAT5_IXOSC, B7QE93_IXOSC, B7QE94_IXOSC -> Galactose-3-O-sulfotransferase, and Domain found in Dishevelled, Egl-10, and Pleckstrin (DEP)
B7P6K7_IXOSC, B7P7Z3_IXOSC, B7PH74_IXOSC, B7QE93_IXOSC, B7QE94_IXOSC -> Galactose-3-O-sulfotransferase
B7P5Z2_IXOSC, B7P8C7_IXOSC, B7P9A2_IXOSC, B7PGR1_IXOSC, B7PP99_IXOSC, B7PQK2_IXOSC, B7PQS7_IXOSC, B7PQT2_IXOSC, B7PXS0_IXOSC, B7Q8Z8_IXOSC -> Mixed, incl. Metallo-beta-lactamase domain-containing protein 1, and RNA-binding domain, S1, IF1 type
B7P9A2_IXOSC, B7PQK2_IXOSC, B7PQT2_IXOSC, B7PXS0_IXOSC, B7Q8Z8_IXOSC -> Mixed, incl. RNA-binding domain, S1, IF1 type, and Metallo-beta-lactamase domain-containing protein 1
B7P0Z1_IXOSC, B7P225_IXOSC, B7P2H7_IXOSC, B7P2H8_IXOSC, B7P3W5_IXOSC, B7P5G9_IXOSC, B7P604_IXOSC, B7P6M3_IXOSC, B7P6V6_IXOSC, B7P7J1_IXOSC, B7P8V1_IXOSC, B7P9R9_IXOSC, B7PA70_IXOSC, B7PA71_IXOSC, B7PCS1_IXOSC, B7PCZ4_IXOSC, B7PH88_IXOSC, B7PHT8_IXOSC, B7PIU3_IXOSC, B7PJM1_IXOSC, B7PKJ3_IXOSC, B7PMB1_IXOSC, B7PMQ0_IXOSC, B7PMQ8_IXOSC, B7PMV4_IXOSC, B7PP02_IXOSC, B7PP62_IXOSC, B7PP88_IXOSC, B7PPN5_IXOSC, B7PTW2_IXOSC, B7PVL8_IXOSC, B7PWD9_IXOSC, B7PWE0_IXOSC, B7PX95_IXOSC, B7PXM1_IXOSC, B7PXM3_IXOSC, B7PXZ0_IXOSC, B7Q0X8_IXOSC, B7Q1B7_IXOSC, B7Q1B8_IXOSC, B7Q3T6_IXOSC, B7Q4C1_IXOSC, B7Q4D1_IXOSC, B7Q4W1_IXOSC, B7Q8N2_IXOSC, B7QAA8_IXOSC, B7QBN4_IXOSC, B7QG46_IXOSC, B7QGA2_IXOSC, B7QIE1_IXOSC, B7QIE4_IXOSC, B7QK90_IXOSC, B7QLC1_IXOSC, B7QLV5_IXOSC, B7QMJ8_IXOSC, B7QND0_IXOSC, B7QND1_IXOSC, B7QNE5_IXOSC -> GTPase complex, and Class A/1 (Rhodopsin-like receptors)
B7P0Z1_IXOSC, B7P225_IXOSC, B7P2H7_IXOSC, B7P2H8_IXOSC, B7P3W5_IXOSC, B7P5G9_IXOSC, B7P604_IXOSC, B7P6V6_IXOSC, B7P7J1_IXOSC, B7P8V1_IXOSC, B7P9R9_IXOSC, B7PA70_IXOSC, B7PA71_IXOSC, B7PHT8_IXOSC, B7PIU3_IXOSC, B7PJM1_IXOSC, B7PKJ3_IXOSC, B7PMB1_IXOSC, B7PMQ0_IXOSC, B7PMQ8_IXOSC, B7PMV4_IXOSC, B7PP02_IXOSC, B7PP62_IXOSC, B7PP88_IXOSC, B7PPN5_IXOSC, B7PTW2_IXOSC, B7PVL8_IXOSC, B7PWD9_IXOSC, B7PWE0_IXOSC, B7PX95_IXOSC, B7PXM1_IXOSC, B7PXM3_IXOSC, B7Q0X8_IXOSC, B7Q1B7_IXOSC, B7Q1B8_IXOSC, B7Q3T6_IXOSC, B7Q4C1_IXOSC, B7Q4D1_IXOSC, B7Q4W1_IXOSC, B7Q8N2_IXOSC, B7QAA8_IXOSC, B7QBN4_IXOSC, B7QG46_IXOSC, B7QGA2_IXOSC, B7QIE1_IXOSC, B7QIE4_IXOSC, B7QK90_IXOSC, B7QLC1_IXOSC, B7QLV5_IXOSC, B7QMJ8_IXOSC, B7QND0_IXOSC, B7QND1_IXOSC, B7QNE5_IXOSC -> Mixed, incl. GTPase complex, and G protein-coupled amine receptor activity
